Beta-ketoadipate pathway in Psychrobacter cryohalolentis K5

Class: Aromatic compound metabolism. Proteins placed by automatic annotation (unreviewed entries).

Sub-pathway: 5-oxo-4,5-dihydro-2-furylacetate from catechol
Step 1 of 3: catechol 1,2-dioxygenase (EC 1.13.11.1). Genes: Pcryo_1268 (Q1QBA4)
  catechol + O2 = cis,cis-muconate + 2 H(+) [RHEA:23852]
Step 3 of 3: muconolactone Delta-isomerase (EC 5.3.3.4). Genes: Pcryo_1269 (Q1QBA3)
  (S)-muconolactone = (4,5-dihydro-5-oxofuran-2-yl)-acetate [RHEA:12348]
